Organism: Pulveribacter suum. Proteins placed by automatic annotation (unreviewed entries).

Member: cysteine desulfurase (EC 2.8.1.7). Genes: iscS (C7H73_10265, A0A2P1NLY4)
  (sulfur carrier)-H + L-cysteine = (sulfur carrier)-SH + L-alanine [RHEA:43892]

Pathway: iron-sulfur cluster biosynthesis (cofactor biosynthesis) in Pulveribacter suum.
